Organism: Salvia bowleyana
Source: MapMan bin assignment (PLAZA 5.0)

Subunit A (1):
SalBow6G0193

Subunit B (3):
SalBow5G5493, SalBow5G2799, SalBow1G5060

Subunit C (1):
SalBow1G4818

Subunit D (1):
SalBow8G0221

Subunit E (2):
SalBow3G3434, SalBow6G0216

Subunit F (1):
SalBow3G3620

Subunit G (2):
SalBow7G3536 SalBow6G5780

Subunit H (5):
SalBow1G3564 SalBow1G1076 SalBow1G3122 SalBow3G0476 SalBow1G2470

MapMan bin: Solute transport > primary active transport > V-type ATPase complex > peripheral V1 subcomplex
Identifier: 24.1.1.2
Parent bin: Solute transport > primary active transport > V-type ATPase complex
Child terms with annotated genes: Solute transport > primary active transport > V-type ATPase complex > peripheral V1 subcomplex > subunit A (1); Solute transport > primary active transport > V-type ATPase complex > peripheral V1 subcomplex > subunit B (3); Solute transport > primary active transport > V-type ATPase complex > peripheral V1 subcomplex > subunit C (1); Solute transport > primary active transport > V-type ATPase complex > peripheral V1 subcomplex > subunit D (1); Solute transport > primary active transport > V-type ATPase complex > peripheral V1 subcomplex > subunit E (2); Solute transport > primary active transport > V-type ATPase complex > peripheral V1 subcomplex > subunit F (1); Solute transport > primary active transport > V-type ATPase complex > peripheral V1 subcomplex > subunit G (2); Solute transport > primary active transport > V-type ATPase complex > peripheral V1 subcomplex > subunit H (5)
